Pathway: Endocytosis - Harmonia axyridis (harlequin ladybird)
KEGG pathway haxr04144
Organism: Harmonia axyridis (harlequin ladybird) (Eukaryotes > Animals > Insects > Coleoptera)
Projected from a reference pathway through KEGG orthologs, so not all of it need apply to this organism.
Only part of this genome's gene assignments is listed here.
Class: Cellular Processes > Transport and catabolism

[Interactions and regulation (reference wiring, genes placed by orthology)]
babo phosphorylates Smox.
EndoA/EndoB binds Egfr/123685927 [FGFR2]/123684007 [IGF1R].
The complex of lqf + Eps-15 binds Egfr/123685927 [FGFR2]/123684007 [IGF1R].
Nedd4 group (Nedd4, Traf6, elgi, Smurf, Su(dx), 123676533 [MDM2]) ubiquitinates Egfr/123685927 [FGFR2]/123684007 [IGF1R].
Rip11 binds Rab11.
Vps45 binds 123688890 [RBSN].
Chmp1 binds Vps2/CHMP2B.
Hrs binds Stam.
Mvb12 binds ALiX.

[Genes]
PIP5K59B (123671378): 1-phosphatidylinositol-4-phosphate 5-kinase [K00889; EC 2.7.1.68]
Gprk1 (123681722): G protein-coupled receptor kinase 1 isoform X1 [K00910; EC 2.7.11.15]
123685396: phospholipase D1/2 [K01115; EC 3.1.4.4]
Traf6 (123684096): TNF receptor-associated factor 6 [K03175; EC 2.3.2.27]
123677043: heat shock 70 kDa protein cognate 4 [K03283]
123683448: heat shock protein 68-like [K03283]
123687473: heat shock protein 70 A1-like [K03283]
123687489: heat shock protein 70 A1-like [K03283]
123681242: partitioning defective protein 3 [K04237]
Egfr (123674227): epidermal growth factor receptor isoform X1 [K04361; EC 2.7.10.1]
krz (123685580): beta-arrestin-1 isoform X1 [K04439]
Chc (123677076): clathrin heavy chain [K04646]
babo (123673885): TGF-beta receptor type-1 isoform X1 [K04674; EC 2.7.11.30]
Smurf (123683299): E3 ubiquitin ligase SMURF1/2 [K04678; EC 2.3.2.26]
Sara (123676912): MAD, mothers against decapentaplegic interacting protein [K04679]
Stam (123677908): signal transducing adaptor molecule [K04705]
123684007: insulin-like peptide receptor isoform X1 [K05087; EC 2.7.10.1]
123685927: fibroblast growth factor receptor homolog 1-like isoform X1 [K05093; EC 2.7.10.1]
Su(dx) (123677534): NEDD4-like E3 ubiquitin-protein ligase WWP1 [K05633; EC 2.3.2.26]
Src64B (123671960): tyrosine-protein kinase Src64B [K05704; EC 2.7.10.2]
Arpc5 (123677389): actin related protein 2/3 complex, subunit 5 [K05754]
Arpc4 (123675172): actin related protein 2/3 complex, subunit 4 [K05755]
Arpc3A (123675715): actin related protein 2/3 complex, subunit 3 [K05756]
Arpc1 (123671911): actin related protein 2/3 complex, subunit 1A/1B [K05757]
Arpc2 (123682045): actin related protein 2/3 complex, subunit 2 [K05758]
aPKC (123683381): atypical protein kinase C isoform X1 [K06069; EC 2.7.11.13]
par-6 (123674867): partitioning defective protein 6 [K06093]
123676533: E3 ubiquitin-protein ligase Mdm2 [K06643; EC 2.3.2.27]
Rab35 (123676730): Ras-related protein Rab-35 [K07876]
Rab5 (123679067): Ras-related protein Rab-5B [K07888]
Rab7 (123675810): Ras-related protein Rab-7A [K07897; EC 3.6.5.2]
Rab8 (123688664): Ras-related protein Rab-8A [K07901]
Rab11 (123675918): Ras-related protein Rab-11A [K07904]
Arf79F (123681348): ADP-ribosylation factor 1/2 [K07937]
Arf102F (123686453): ADP-ribosylation factor 4 [K07939]
Arf51F (123686714): ADP-ribosylation factor 6 [K07941]
Gprk2 (123679876): G protein-coupled receptor kinase 2 [K08291; EC 2.7.11.16]
cpa (123688707): F-actin-capping protein subunit alpha [K10364]
cpb (123678044): F-actin-capping protein subunit beta [K10365]
Khc (123680468): kinesin family member 5 (plus-end-directed kinesin ATPase) [K10396; EC 5.6.1.3]
Nedd4 (123673525): E3 ubiquitin-protein ligase NEDD4 [K10591; EC 2.3.2.26]
EndoA (123686444): endophilin-A [K11247]
EndoB (123678287): endophilin-B1 [K11248]
AP-2alpha (123685809): AP-2 complex subunit alpha [K11824]
AP-2mu (123680158): AP-2 complex subunit mu-1 [K11826]
AP-2sigma (123683962): AP-2 complex subunit sigma-1 [K11827]
123682207: STAM-binding protein-like [K11866; EC 3.4.19.12]
elgi (123674140): E3 ubiquitin-protein ligase NRDP1 [K11981; EC 2.3.2.27]
Hrs (123681713): hepatocyte growth factor-regulated tyrosine kinase substrate [K12182]
TSG101 (123673551): ESCRT-I complex subunit TSG101 [K12183]
Vps28 (123684179): ESCRT-I complex subunit VPS28 [K12184]
Vps37B (123675599): vacuolar protein sorting-associated protein 37B [K12185]
Vsp37A (123678070): vacuolar protein sorting-associated protein 37A isoform X1 [K12185]
Mvb12 (123675952): ESCRT-I complex subunit MVB12 [K12186]
lsn (123684253): ESCRT-II complex subunit VPS22 [K12188]
Vps25 (123680666): ESCRT-II complex subunit VPS25 [K12189]
Vps36 (123683759): ESCRT-II complex subunit VPS36 [K12190]
Vps2 (123685251): charged multivesicular body protein 2A [K12191]
CHMP2B (123681914): charged multivesicular body protein 2B [K12192]
Vps24 (123681252): charged multivesicular body protein 3 [K12193]
Vps20 (123681867): charged multivesicular body protein 6 [K12195]
Chmp1 (123678271): charged multivesicular body protein 1 [K12197]
Vps60 (123674712): charged multivesicular body protein 5 [K12198]
ALiX (123671440): programmed cell death 6-interacting protein [K12200]
lqf (123682231): epsin [K12471]
Eps-15 (123676515): epidermal growth factor receptor substrate 15 [K12472]
Dab (123682127): disabled homolog 2 [K12475]
Vps45 (123672671): vacuolar protein sorting-associated protein 45 [K12479]
Rbpn-5 (123682726): Rab GTPase-binding effector protein 1 [K12480]
123688890: rabenosyn-5 [K12481]
123670595: RUN and FYVE domain-containing protein 1/2 [K12482]
Rip11 (123686475): Rab11 family-interacting protein 1/2/5 [K12484]
nuf (123672878): Rab11 family-interacting protein 3/4 [K12485]
123688899: stromal membrane-associated protein [K12486]
123680944: G protein-coupled receptor kinase interactor 2 [K12487]
Asap (123686074): Arf-GAP with SH3 domain, ANK repeat and PH domain-containing protein [K12488]
CenB1A (123680985): Arf-GAP with coiled-coil, ANK repeat and PH domain-containing protein [K12489]
123676204: Arf-GAP with GTPase, ANK repeat and PH domain-containing protein 1/3/4/5/6/9/11 [K12491]
ArfGAP1 (123671678): ADP-ribosylation factor GTPase-activating protein 1 [K12492]
ArfGAP3 (123684022): ADP-ribosylation factor GTPase-activating protein 2/3 [K12493]
Efa6 (123677088): PH and SEC7 domain-containing protein [K12494]
siz (123685582): IQ motif and SEC7 domain-containing protein [K12495]
123678076: amphiphysin [K12562]
123671587: charged multivesicular body protein 7 [K15053]
Arp2 (123674113): actin-related protein 2 [K17260]
Snx1 (123688918): sorting nexin-1/2 [K17917]
Snx3 (123676273): sorting nexin-3/12 [K17918]
123689022: sorting nexin-4 [K17919]
123681689: cytohesin [K18441]
Sec71 (123672536): brefeldin A-inhibited guanine nucleotide-exchange protein [K18442]
garz (123681893): Golgi-specific brefeldin A-resistance guanine nucleotide exchange factor 1 [K18443]
wash (123677896): WASH complex subunit 1 [K18461]
CCDC53 (123678886): WASH complex subunit 3 [K18463]
Strump (123674180): WASH complex subunit 5 [K18464]
SWIP (123686489): WASH complex subunit 4 [K18465]
Vps26 (123675131): vacuolar protein sorting-associated protein 26A/B [K18466]
Vps29 (123675537): vacuolar protein sorting-associated protein 29 [K18467]
Vps35 (123677091): vacuolar protein sorting-associated protein 35 [K18468]
Arp3 (123672850): actin-related protein 3 [K18584]
123670935: spartin [K19366]
123676459: maspardin [K19367]
123677818: vacuolar protein sorting-associated protein IST1 [K19476]
Smox (123671214): mothers against decapentaplegic homolog 3 [K23605]
123678177: neural Wiskott-Aldrich syndrome protein [K23612]
